Valine, leucine, and isoleucine metabolism in Carboxydothermus pertinax Ug1
Subsystem of EMBL GEMs Carboxydothermus pertinax Ug1, a genome-scale metabolic model of Carboxydothermus pertinax Ug1. It holds 19 reactions and 16 genes.
The model file names no subsystems; reactions are grouped by the subsystem or pathway that their identifiers have in BiGG, VMH, KEGG or MetaCyc, so a group may be only a fragment of its pathway.

- H2O + (S)-3-Hydroxyisobutyryl-CoA → Coenzyme A + H+ + 3-Hydroxy-2-methylpropanoate in the cytosol. 3-hydroxyisobutyryl-CoA hydrolase (EC 3.1.2.4), no gene assigned.
- H+ + 2 Pyruvate → (S)-2-Acetolactate + CO2 in the cytosol. Acetolactate synthase (EC 2.2.1.6), encoded by WP_075859084.1 or (WP_075858396.1 and WP_075858947.1) or (WP_075858946.1 and WP_075858947.1).
- (R)-2,3-Dihydroxy-3-methylbutanoate + Nicotinamide adenine dinucleotide phosphate ⇌ (S)-2-Acetolactate + H+ + Nicotinamide adenine dinucleotide phosphate - reduced in the cytosol. Ketol-acid reductoisomerase (2,3-dihydroxy-3-methylbutanoate) (EC 1.1.1.86), encoded by WP_075858945.1.
- O2 + 2 Isobutyryl-CoA → 2 H2O + 2 2-Methylprop-2-enoyl-CoA in the cytosol. Acyl CoA dehydrogenase  isobutyryl CoA (EC 1.3.99.2), encoded by WP_075858410.1 or WP_075859993.1.
- (R)-2,3-Dihydroxy-3-methylbutanoate → 3-Methyl-2-oxobutanoate + H2O in the cytosol. Dihydroxy-acid dehydratase (2,3-dihydroxy-3-methylbutanoate) (EC 4.2.1.9), encoded by WP_075858948.1.
- 3-Methyl-2-oxobutanoate + Acetyl-CoA + H2O → 3-Carboxy-3-hydroxy-4-methylpentanoate + Coenzyme A + H+ in the cytosol. 2-isopropylmalate synthase (EC 2.3.3.13), encoded by WP_075858943.1 or WP_088775887.1.
- 2-Isopropylmaleate + H2O ⇌ 3-Carboxy-3-hydroxy-4-methylpentanoate in the cytosol. 2-isopropylmalate hydratase (EC 4.2.1.33), encoded by WP_075858941.1 and WP_075858942.1.
- H2O + Nicotinamide adenine dinucleotide + L-Valine ⇌ 3-Methyl-2-oxobutanoate + H+ + Nicotinamide adenine dinucleotide - reduced + Ammonium in the cytosol. Valine dehydrogenase (EC 1.4.1.23, 1.4.1.9), encoded by WP_075858723.1.
- 2-Oxoglutarate + L-Valine ⇌ 3-Methyl-2-oxobutanoate + L-Glutamate in the cytosol. Valine transaminase (EC 2.6.1.6), encoded by WP_075858949.1.
- 2-Oxoglutarate + L-Isoleucine ⇌ (S)-3-Methyl-2-oxopentanoate + L-Glutamate in the cytosol. Isoleucine transaminase (EC 2.6.1.42), encoded by WP_075858949.1.
- 2-Oxoglutarate + L-Leucine ⇌ 4-Methyl-2-oxopentanoate + L-Glutamate in the cytosol. Leucine transaminase (EC 2.6.1.67), encoded by WP_075858949.1.
- H2O + L-Leucine + Nicotinamide adenine dinucleotide ⇌ 4-Methyl-2-oxopentanoate + H+ + Nicotinamide adenine dinucleotide - reduced + Ammonium in the cytosol. L leucine dehydrogenase (EC 1.4.1.9), encoded by WP_075858723.1.
- 3-Carboxy-2-hydroxy-4-methylpentanoate + Nicotinamide adenine dinucleotide → 3-Carboxy-4-methyl-2-oxopentanoate + H+ + Nicotinamide adenine dinucleotide - reduced in the cytosol. 3-isopropylmalate dehydrogenase (EC 1.1.1.85), encoded by WP_075858940.1.
- 3-Carboxy-4-methyl-2-oxopentanoate + H+ → 4-Methyl-2-oxopentanoate + CO2 in the cytosol. 2-Oxo-4-methyl-3-carboxypentanoate decarboxylation (EC 1.1.1.85), spontaneous (no gene).
- 3-Carboxy-2-hydroxy-4-methylpentanoate ⇌ 2-Isopropylmaleate + H2O in the cytosol. 3-isopropylmalate dehydratase (EC 4.2.1.33), encoded by WP_075858941.1 and WP_075858942.1.
- L-Threonine → 2-Oxobutanoate + Ammonium in the cytosol. L-threonine deaminase (EC 4.3.1.19), encoded by WP_075860215.1.
- 2-Oxobutanoate + H+ + Pyruvate → (S)-2-Aceto-2-hydroxybutanoate + CO2 in the cytosol. 2-aceto-2-hydroxybutanoate synthase (EC 2.2.1.6), encoded by (WP_075858396.1 and WP_075858947.1) or (WP_075858946.1 and WP_075858947.1).
- (S)-2-Aceto-2-hydroxybutanoate + H+ + Nicotinamide adenine dinucleotide phosphate - reduced ⇌ (R)-2,3-Dihydroxy-3-methylpentanoate + Nicotinamide adenine dinucleotide phosphate in the cytosol. Ketol-acid reductoisomerase (2-Acetolactate) (EC 1.1.1.86), encoded by WP_075858945.1.
- (R)-2,3-Dihydroxy-3-methylpentanoate → (S)-3-Methyl-2-oxopentanoate + H2O in the cytosol. Dihydroxy-acid dehydratase (2,3-dihydroxy-3-methylpentanoate) (EC 4.2.1.9), encoded by WP_075858948.1.

Genes: WP_075858396.1, WP_075858947.1, WP_075858946.1, WP_075859084.1, WP_075858410.1, WP_075859993.1, WP_075858948.1, WP_075858949.1, WP_075858940.1, WP_075858941.1, WP_075858942.1, WP_075858943.1, WP_088775887.1, WP_075858945.1, WP_075858723.1, WP_075860215.1